L-lysine degradation via saccharopine pathway in Penicillium nalgiovense

Class: Amino-acid degradation. Proteins placed by automatic annotation (unreviewed entries).

Other members. Genes: PENNAL_c0093G09134 (A0A1V6XC70)
